L-arabinose degradation via L-ribulose in Cohnella lupini

Class: Carbohydrate degradation. Proteins placed by automatic annotation (unreviewed entries).

Sub-pathway: D-xylulose 5-phosphate from L-arabinose (bacterial route)
Step 1 of 3: L-arabinose isomerase (EC 5.3.1.4). Genes: araA (DFP95_105147, A0A3D9IJ04)
  beta-L-arabinopyranose = L-ribulose [RHEA:14821]
Step 2 of 3: ribulokinase (EC 2.7.1.16). Genes: araB (DFP95_102431, A0A3D9IU22)
  L-ribulose + ATP = L-ribulose 5-phosphate + ADP + H(+) [RHEA:22072]
  D-ribulose + ATP = D-ribulose 5-phosphate + ADP + H(+) [RHEA:17601]
